Riboflavin metabolism - Ureibacillus thermophilus
KEGG pathway uth00740
Organism: Ureibacillus thermophilus (Prokaryotes > Bacteria > Bacilli > Ureibacillus)
Projected from a reference pathway through KEGG orthologs, so not all of it need apply to this organism.
Class: Metabolism > Metabolism of cofactors and vitamins

[Riboflavin biosynthesis, plants and bacteria, GTP => riboflavin/FMN/FAD (module M00125, complete in this genome)]
1) GTP => 2,5-Diamino-6-(5-phospho-D-ribosylamino)pyrimidin-4(3H)-one. GTP + 4 H2O <=> Formate + 2,5-Diamino-6-(5-phospho-D-ribosylamino)pyrimidin-4(3H)-one + 2 Orthophosphate (R00425, EC 3.5.4.25). Catalysed by GTP cyclohydrolase II: DKZ56_09810; 3,4-dihydroxy 2-butanone 4-phosphate synthase / GTP cyclohydrolase II: DKZ56_14775.
2) 2,5-Diamino-6-(5-phospho-D-ribosylamino)pyrimidin-4(3H)-one => 5-Amino-6-(5'-phosphoribosylamino)uracil. 2,5-Diamino-6-(5-phospho-D-ribosylamino)pyrimidin-4(3H)-one + H2O <=> 5-Amino-6-(5'-phosphoribosylamino)uracil + Ammonia (R03459, EC 3.5.4.26). Catalysed by diaminohydroxyphosphoribosylaminopyrimidine deaminase / 5-amino-6-(5-phosphoribosylamino)uracil reductase: ribD (DKZ56_09815).
3) 5-Amino-6-(5'-phosphoribosylamino)uracil => 5-Amino-6-(5'-phospho-D-ribitylamino)uracil. 5-Amino-6-(5'-phospho-D-ribitylamino)uracil + NADP+ <=> 5-Amino-6-(5'-phosphoribosylamino)uracil + NADPH + H+ (R03458, EC 1.1.1.193). Catalysed by diaminohydroxyphosphoribosylaminopyrimidine deaminase / 5-amino-6-(5-phosphoribosylamino)uracil reductase: ribD.
4) 5-Amino-6-(5'-phospho-D-ribitylamino)uracil => 5-Amino-6-(1-D-ribitylamino)uracil. 5-Amino-6-(5'-phospho-D-ribitylamino)uracil + H2O <=> 5-Amino-6-(1-D-ribitylamino)uracil + Orthophosphate (R07280, EC 3.1.3.104). Catalysed by 5-amino-6-(5-phospho-D-ribitylamino)uracil phosphatase: DKZ56_05840.
5) New starting compound: D-Ribulose 5-phosphate => L-3,4-Dihydroxybutan-2-one 4-phosphate. D-Ribulose 5-phosphate <=> L-3,4-Dihydroxybutan-2-one 4-phosphate + Formate (R07281, EC 4.1.99.12). Catalysed by 3,4-dihydroxy 2-butanone 4-phosphate synthase / GTP cyclohydrolase II: DKZ56_14775.
6) 5-Amino-6-(1-D-ribitylamino)uracil + L-3,4-Dihydroxybutan-2-one 4-phosphate => 6,7-Dimethyl-8-(D-ribityl)lumazine. 5-Amino-6-(1-D-ribitylamino)uracil + L-3,4-Dihydroxybutan-2-one 4-phosphate <=> 6,7-Dimethyl-8-(D-ribityl)lumazine + 2 H2O + Orthophosphate (R04457, EC 2.5.1.78). Catalysed by 6,7-dimethyl-8-ribityllumazine synthase: DKZ56_14770.
7) 6,7-Dimethyl-8-(D-ribityl)lumazine => Riboflavin. 2 6,7-Dimethyl-8-(D-ribityl)lumazine <=> Riboflavin + 5-Amino-6-(1-D-ribitylamino)uracil (R00066, EC 2.5.1.9). Catalysed by riboflavin synthase: ribE (DKZ56_14780).
8) Riboflavin => FMN. ATP + Riboflavin <=> ADP + FMN (R00549, EC 2.7.1.26). Catalysed by riboflavin kinase / FMN adenylyltransferase: ribF (DKZ56_07285).
9) FMN => FAD. ATP + FMN <=> Diphosphate + FAD (R00161, EC 2.7.7.2). Catalysed by riboflavin kinase / FMN adenylyltransferase: ribF.

[Further reactions]
  FMN => Reduced FMN. Reduced FMN + NADP+ <=> FMN + NADPH + H+ (R05706, EC 1.5.1.38). Catalysed by FMN reductase (NADPH): nfsA (DKZ56_01360).
  FAD => FADH2. FAD + NADPH + H+ <=> FADH2 + NADP+ (R09520, EC 1.5.1.45). Catalysed by FAD reductase [NAD(P)H]: DKZ56_04195.
  FAD => FADH2. FADH2 + NAD+ <=> FAD + NADH + H+ (R09748, EC 1.5.1.45). Catalysed by FAD reductase [NAD(P)H]: DKZ56_04195.
  Dimethylallyl diphosphate => Dimethylallyl phosphate. Dimethylallyl diphosphate + H2O <=> Dimethylallyl phosphate + Orthophosphate (R12896, EC 3.6.1.-). Catalysed by ADP-ribose diphosphatase: DKZ56_07945.
  Prenol => Dimethylallyl phosphate. Prenol + ATP <=> Dimethylallyl phosphate + ADP (R12897, EC 2.7.1.-). Catalysed by hydroxyethylthiazole kinase: DKZ56_09995.

[Modules complete in this genome]
  Riboflavin biosynthesis, plants and bacteria, GTP => riboflavin/FMN/FAD (M00125)
